# Vesicle trafficking > multi-pathway trafficking regulation > vesicle tethering > TRAPP-III-complex-specific components

Organism: Lotus japonicus
Source: MapMan bin assignment (MapMan store resource 543)

Vesicle trafficking > multi-pathway trafficking regulation > vesicle tethering > TRAPP-III-complex-specific components > component TRAPPC8/TRS85 (1):
- lotjagi1g1v0737800

Vesicle trafficking > multi-pathway trafficking regulation > vesicle tethering > TRAPP-III-complex-specific components > component TRAPPC11 (1):
lotjagi4g1v0139400

Vesicle trafficking > multi-pathway trafficking regulation > vesicle tethering > TRAPP-III-complex-specific components > component TRAPPC12 (1):
- lotjagi6g1v0085400

Identifier: 22.5.2.7
Parent bin: Vesicle trafficking > multi-pathway trafficking regulation > vesicle tethering
Child terms with annotated genes: Vesicle trafficking > multi-pathway trafficking regulation > vesicle tethering > TRAPP-III-complex-specific components > component TRAPPC8/TRS85 (1); Vesicle trafficking > multi-pathway trafficking regulation > vesicle tethering > TRAPP-III-complex-specific components > component TRAPPC11 (1); Vesicle trafficking > multi-pathway trafficking regulation > vesicle tethering > TRAPP-III-complex-specific components > component TRAPPC12 (1)
